One subsystem of EMBL GEMs Halioglobus japonicus NBRC 107739, a genome-scale metabolic model of Halioglobus japonicus NBRC 107739: 4 reactions and 4 genes.
The model file names no subsystems; reactions are grouped by the subsystem or pathway that their identifiers have in BiGG, VMH, KEGG or MetaCyc, so a group may be only a fragment of its pathway.

reaction | equation | compartment | EC | gene rule | PMID
Glycine C acetyltransferase  irreversible | L-2-Amino-3-oxobutanoate + CoA => Acetyl-CoA + Glycine | cytosol | 2.3.1.37 | WP_084199011.1 | -
HSDx | L-Homoserine + NAD+ <=> L-Aspartate 4-semialdehyde + H+ + NADH | cytosol | 1.1.1.3 | WP_084200350.1 | -
L-allo-Threonine Aldolase | L-Allo-threonine => Acetaldehyde + Glycine | cytosol | 4.1.2.5 | WP_084197653.1 or WP_084200306.1 | -
Threonine aldolase | L-Threonine => Acetaldehyde + Glycine | cytosol | 4.1.2.5 | WP_084197653.1 | -

Genes: WP_084199011.1, WP_084200350.1, WP_084197653.1, WP_084200306.1

Subsystem: Glycine, serine, alanine, and threonine metabolism